MapMan bin: Solute transport > carrier-mediated transport > MFS superfamily > organic phosphate/glycerol-3-phosphate permease (G3P)
Species: Brassica oleracea
Database: MapMan bin assignment (PLAZA 5.0)
Identifier: 24.2.2.8
Parent bin: Solute transport > carrier-mediated transport > MFS superfamily

Genes assigned to this bin (9):
BolC3t19446H BolC8t48200H BolC7t45393H BolC9t57242H BolC7t41053H BolC9t57243H BolC8t48501H BolC1t01086H BolC1t01996H
